A KEGG organism pathway
Organism: Thermococcus sibiricus (Prokaryotes > Archaea > Methanobacteriota > Thermococcus)
Derived from the reference map by orthology, which does not show that the pathway is active here.

Reaction sequence 1:
1) UMP <=> UDP. ATP + UMP <=> ADP + UDP (R00158, EC 2.7.4.22). Catalysed by uridylate kinase: TSIB_1322.
2) UDP <=> UTP. ATP + UDP <=> ADP + UTP (R00156, EC 2.7.4.6). Catalysed by nucleoside-diphosphate kinase: TSIB_0535.
3) UTP => CTP. ATP + UTP + Ammonia <=> ADP + Orthophosphate + CTP (R00571, EC 6.3.4.2). Catalysed by CTP synthase: TSIB_1359. Alternatively: ATP + UTP + L-Glutamine + H2O <=> ADP + Orthophosphate + CTP + L-Glutamate (R00573, EC 6.3.4.2). Catalysed by CTP synthase: TSIB_1359.
4) CTP <=> CDP. ATP + CDP <=> ADP + CTP (R00570, EC 2.7.4.6). Catalysed by nucleoside-diphosphate kinase: TSIB_0535.

Reaction sequence 2 (genes listed for only part of it):
1) L-Glutamine => Carbamoyl phosphate. Reaction R00575. No gene is listed for this step.
2) Carbamoyl phosphate => N-Carbamoyl-L-aspartate. Carbamoyl phosphate + L-Aspartate <=> Orthophosphate + N-Carbamoyl-L-aspartate (R01397, EC 2.1.3.2). Catalysed by aspartate carbamoyltransferase catalytic subunit: TSIB_0445; aspartate carbamoyltransferase regulatory subunit: TSIB_0444.
3) N-Carbamoyl-L-aspartate <=> (S)-Dihydroorotate. (S)-Dihydroorotate + H2O <=> N-Carbamoyl-L-aspartate (R01993, EC 3.5.2.3). Catalysed by dihydroorotase: TSIB_0443.
4) (S)-Dihydroorotate <=> Orotate. (S)-Dihydroorotate + NAD+ <=> Orotate + H+ + NADH (R01869, EC 1.3.1.14). Catalysed by dihydroorotate dehydrogenase electron transfer subunit: TSIB_0442; dihydroorotate dehydrogenase (NAD+) catalytic subunit: TSIB_0441.
5) Orotate + 5-Phospho-alpha-D-ribose 1-diphosphate <=> Orotidine 5'-phosphate. Orotidine 5'-phosphate + Diphosphate <=> Orotate + 5-Phospho-alpha-D-ribose 1-diphosphate (R01870, EC 2.4.2.10). Catalysed by orotate phosphoribosyltransferase: TSIB_0446.
6) Orotidine 5'-phosphate => UMP. Orotidine 5'-phosphate <=> UMP + CO2 (R00965, EC 4.1.1.23). Catalysed by orotidine-5'-phosphate decarboxylase: TSIB_0440.

Reaction sequence 3 (genes listed for only part of it):
1) UDP => dUDP. dUDP + Thioredoxin disulfide + H2O <=> Thioredoxin + UDP (R02018, EC 1.17.4.1). Catalysed by ribonucleoside-diphosphate reductase alpha chain: TSIB_1142.
2) dUDP <=> dUTP. ATP + dUDP <=> ADP + dUTP (R02331, EC 2.7.4.6). Catalysed by nucleoside-diphosphate kinase: TSIB_0535.
3) dUTP => dUMP. Reaction R02100. No gene is listed for this step.
4) dUMP => dTMP. 5,10-Methylenetetrahydrofolate + dUMP + NADPH + H+ <=> Tetrahydrofolate + dTMP + NADP+ (R06613, EC 2.1.1.148). Catalysed by thymidylate synthase (FAD): TSIB_1584.
5) dTMP => dTDP. ATP + dTMP <=> ADP + dTDP (R02094, EC 2.7.4.9). Catalysed by dTMP kinase: TSIB_0148.
6) dTDP <=> dTTP. ATP + dTDP <=> ADP + dTTP (R02093, EC 2.7.4.6). Catalysed by nucleoside-diphosphate kinase: TSIB_0535.

Reaction sequence 4:
1) ADP => dADP. dADP + Thioredoxin disulfide + H2O <=> Thioredoxin + ADP (R02017, EC 1.17.4.1). Catalysed by ribonucleoside-diphosphate reductase alpha chain: TSIB_1142.
2) dADP => dATP. ATP + dADP <=> ADP + dATP (R01137, EC 2.7.4.6). Catalysed by nucleoside-diphosphate kinase: TSIB_0535.
3) New starting compound: GDP => dGDP. dGDP + Thioredoxin disulfide + H2O <=> GDP + Thioredoxin (R02019, EC 1.17.4.1). Catalysed by ribonucleoside-diphosphate reductase alpha chain: TSIB_1142.
4) dGDP => dGTP. ATP + dGDP <=> ADP + dGTP (R01857, EC 2.7.4.6). Catalysed by nucleoside-diphosphate kinase: TSIB_0535.
5) New starting compound: CDP => dCDP. dCDP + Thioredoxin disulfide + H2O <=> Thioredoxin + CDP (R02024, EC 1.17.4.1). Catalysed by ribonucleoside-diphosphate reductase alpha chain: TSIB_1142.
6) dCDP <=> dCTP. ATP + dCDP <=> ADP + dCTP (R02326, EC 2.7.4.6). Catalysed by nucleoside-diphosphate kinase: TSIB_0535.
7) New starting compound: UDP => dUDP. Reaction R02018 (TSIB_1142), as in step 1 of reaction sequence 3.
8) dUDP <=> dUTP. Reaction R02331 (TSIB_0535), as in step 2 of reaction sequence 3.

Further reactions:
- Uracil => UMP. UMP + Diphosphate <=> Uracil + 5-Phospho-alpha-D-ribose 1-diphosphate (R00966, EC 2.4.2.9). Catalysed by uracil phosphoribosyltransferase: TSIB_1240.
- UMP => Uridine. UMP + H2O <=> Uridine + Orthophosphate (R00963, EC 3.1.3.5). Catalysed by 5'/3'-nucleotidase: TSIB_1475.
- UMP => Uracil. UMP + Orthophosphate <=> Uracil + D-Ribose 1,5-bisphosphate (R10838, EC 2.4.2.57). Catalysed by AMP phosphorylase: TSIB_0680.
- Uridine <=> Uracil. Uridine + Orthophosphate <=> Uracil + alpha-D-Ribose 1-phosphate (R01876, EC 2.4.2.3). Catalysed by uridine phosphorylase: TSIB_0401.
- dUMP => dUDP. ATP + dUMP <=> ADP + dUDP (R02098, EC 2.7.4.9). Catalysed by dTMP kinase: TSIB_0148.
- dUMP => Deoxyuridine. dUMP + H2O <=> Deoxyuridine + Orthophosphate (R02102, EC 3.1.3.5). Catalysed by 5'/3'-nucleotidase: TSIB_1475.
- Deoxyuridine => dUMP. ATP + Deoxyuridine <=> ADP + dUMP (R02099, EC 2.7.1.21). Catalysed by thymidine kinase: TSIB_1597.
- Deoxyuridine <=> Uracil. Deoxyuridine + Orthophosphate <=> Uracil + 2-Deoxy-D-ribose 1-phosphate (R02484, EC 2.4.2.3). Catalysed by uridine phosphorylase: TSIB_0401.
- dTMP => Thymidine. dTMP + H2O <=> Thymidine + Orthophosphate (R01569, EC 3.1.3.5). Catalysed by 5'/3'-nucleotidase: TSIB_1475.
- Thymidine => dTMP. ATP + Thymidine <=> ADP + dTMP (R01567, EC 2.7.1.21). Catalysed by thymidine kinase: TSIB_1597.
- dTTP => dTMP. dTTP + H2O <=> dTMP + Diphosphate (R11323, EC 3.6.1.-). Catalysed by nucleoside triphosphate pyrophosphatase: TSIB_1404.
- UTP => UMP. UTP + H2O <=> UMP + Diphosphate (R00662, EC 3.6.1.-). Catalysed by nucleoside triphosphate pyrophosphatase: TSIB_1404.
- CTP => CMP. CTP + H2O <=> CMP + Diphosphate (R00515, EC 3.6.1.-). Catalysed by nucleoside triphosphate pyrophosphatase: TSIB_1404.
- Cytidine => CMP. ATP + Cytidine <=> ADP + CMP (R00513, EC 2.7.1.213). Catalysed by cytidine kinase: TSIB_1949.
- CMP => Cytidine. CMP + H2O <=> Cytidine + Orthophosphate (R00511, EC 3.1.3.5). Catalysed by 5'/3'-nucleotidase: TSIB_1475.
- CMP <=> CDP. ATP + CMP <=> ADP + CDP (R00512, EC 2.7.4.25). Catalysed by CMP/dCMP kinase: TSIB_0316.
- CMP => Cytosine. CMP + Orthophosphate <=> Cytosine + D-Ribose 1,5-bisphosphate (R10837, EC 2.4.2.57). Catalysed by AMP phosphorylase: TSIB_0680.
- dCMP => dUMP. dCMP + H2O <=> dUMP + Ammonia (R01663, EC 3.5.4.12). Catalysed by dCMP deaminase: TSIB_1276.
- dCMP => Deoxycytidine. dCMP + H2O <=> Deoxycytidine + Orthophosphate (R01664, EC 3.1.3.5). Catalysed by 5'/3'-nucleotidase: TSIB_1475.
- dCMP <=> dCDP. ATP + dCMP <=> ADP + dCDP (R01665, EC 2.7.4.25). Catalysed by CMP/dCMP kinase: TSIB_0316.
- 2'-Deoxy-5-hydroxymethylcytidine-5'-diphosphate => 2'-Deoxy-5-hydroxymethylcytidine-5'-triphosphate. 2'-Deoxy-5-hydroxymethylcytidine-5'-diphosphate + ATP <=> 2'-Deoxy-5-hydroxymethylcytidine-5'-triphosphate + ADP (R00139, EC 2.7.4.6). Catalysed by nucleoside-diphosphate kinase: TSIB_0535.
- dCTP => dUTP. dCTP + H2O <=> dUTP + Ammonia (R02325, EC 3.5.4.13). Catalysed by dCTP deaminase: TSIB_0386.
- 3'-UMP => Uridine. 3'-UMP + H2O <=> Uridine + Orthophosphate (R01877, EC 3.1.3.6). Catalysed by 5'/3'-nucleotidase: TSIB_1475.
- 3'-CMP => Cytidine. 3'-CMP + H2O <=> Cytidine + Orthophosphate (R02370, EC 3.1.3.6). Catalysed by 5'/3'-nucleotidase: TSIB_1475.

The pathway described above: Pyrimidine metabolism - Thermococcus sibiricus
KEGG pathway tsi00240
Class: Metabolism > Nucleotide metabolism

Modules complete in this genome:
- Pyrimidine ribonucleotide biosynthesis, UMP => UDP/UTP,CDP/CTP (M00052)
- Pentose bisphosphate pathway (nucleoside degradation), archaea, nucleoside/NMP => 3-PGA/glycerone phosphate (M00968)
